Transport reactions in the metabolic network seed_Opt243277_1 of Vibrio cholerae serotype O1 (strain ATCC 39315 / El Tor Inaba N16961)

- TRANS-RXNBWI-115637.ce.maizeexp.GLN_GLN (rxn09678): H(+) (translocated) [extracellular region] + L-glutamine [extracellular region] <=> H(+) (translocated) [cytoplasm] + L-glutamine [cytoplasm]
- TRANS-RXNBWI-115637.ce.maizeexp.GLT_GLT (rxn05297): H(+) (translocated) [extracellular region] + L-glutamate [extracellular region] <=> H(+) (translocated) [cytoplasm] + L-glutamate [cytoplasm]. Genes: peg.1154 or peg.4304
- TRANS-RXNBWI-115531.ce (rxn05578): H(+) (translocated) [extracellular region] + sn-glycerol 3-phosphate [extracellular region] <=> H(+) (translocated) [cytoplasm] + sn-glycerol 3-phosphate [cytoplasm]. Genes: peg.4252
- Glycine betaine transport via proton symport, reversible (rxn05579): H(+) (translocated) [extracellular region] + glycine betaine [extracellular region] <=> H(+) (translocated) [cytoplasm] + glycine betaine [cytoplasm]. Genes: peg.1265
- RXN0-1683.ce.maizeexp.GLYCEROL_GLYCEROL (rxn05581): glycerol [extracellular region] <=> glycerol [cytoplasm]. Genes: peg.3857
- TRANS-RXNBWI-115637.ce.maizeexp.GLY_GLY (rxn05582): H(+) (translocated) [extracellular region] + glycine [extracellular region] <=> H(+) (translocated) [cytoplasm] + glycine [cytoplasm]. Genes: peg.1265
- Hexadecanoate transport via proton symport (rxn10162): H(+) (translocated) [extracellular region] + hexadecanoate [extracellular region] <=> H(+) (translocated) [cytoplasm] + hexadecanoate [cytoplasm]. Genes: (peg.1028 and peg.1029) or peg.3589
- Mercury (Hg+2) ABC transporter (rxn10343): ATP [cytoplasm] + Hg(2+) [cytoplasm] + H2O [cytoplasm] => ADP [cytoplasm] + Hg(2+) [extracellular region] + H(+) [cytoplasm] + phosphate [cytoplasm]. Genes: peg.1019 or peg.3987
- TRANS-RXNBWI-115637.ce.maizeexp.ILE_ILE (rxn05244): H(+) (translocated) [extracellular region] + L-isoleucine [extracellular region] <=> H(+) (translocated) [cytoplasm] + L-isoleucine [cytoplasm]. Genes: peg.652
- TRANS-RXNBWI-115525.ce.maizeexp.K+_K+ (rxn05596): H(+) (translocated) [extracellular region] + K(+) [cytoplasm] <=> H(+) (translocated) [cytoplasm] + K(+) [extracellular region]. Genes: peg.42 or peg.2723 or peg.43
- L-lactate reversible transport via proton symport (rxn05602): H(+) (translocated) [extracellular region] + (S)-lactate [extracellular region] <=> H(+) (translocated) [cytoplasm] + (S)-lactate [cytoplasm]. Genes: peg.4110
- D-methionine transport via ABC system (rxn05183): D-methionine [extracellular region] + ATP [cytoplasm] + H2O [cytoplasm] => ADP [cytoplasm] + D-methionine [cytoplasm] + H(+) [cytoplasm] + phosphate [cytoplasm]. Genes: peg.4205 and peg.894 and peg.895. EC 7.4.2.11
- L-methionine R-oxide transport via ABC system (rxn05614): ATP [cytoplasm] + L methionine R oxide [extracellular region] + H2O [cytoplasm] => ADP [cytoplasm] + H(+) [cytoplasm] + L methionine R oxide [cytoplasm] + phosphate [cytoplasm]. Genes: peg.4205 and peg.894 and peg.895
- nonpolar-amino-acid-transporting ATPase (rxn05219): ATP [cytoplasm] + L-methionine [extracellular region] + H2O [cytoplasm] => ADP [cytoplasm] + H(+) [cytoplasm] + L-methionine [cytoplasm] + phosphate [cytoplasm]. Genes: peg.4205 and peg.894 and peg.895. EC 7.4.2.11
- ATP phosphohydrolase (Mg2+-importing) (rxn10571): ATP [cytoplasm] + Mg(2+) [extracellular region] + H2O [cytoplasm] => ADP [cytoplasm] + H(+) [cytoplasm] + Mg(2+) [cytoplasm] + phosphate [cytoplasm]. EC 7.2.2.14
- TRANS-RXN-141.ce (rxn05616): Mg(2+) [extracellular region] => Mg(2+) [cytoplasm]. Genes: peg.1633 or peg.2503
- ABC-type manganese permease complex (rxn05149): ATP [cytoplasm] + Mn(2+) [extracellular region] + H2O [cytoplasm] => ADP [cytoplasm] + H(+) [cytoplasm] + Mn(2+) [cytoplasm] + phosphate [cytoplasm]. EC 7.2.2.5
- ATP phosphohydrolase (molybdate-importing) (rxn05619): ATP [cytoplasm] + molybdate [extracellular region] + H2O [cytoplasm] => ADP [cytoplasm] + H(+) [cytoplasm] + molybdate [cytoplasm] + phosphate [cytoplasm]. Genes: peg.3452 and peg.3454 and peg.3964. EC 7.3.2.5
- TRANS-RXNBWI-115525.ce.maizeexp.NA+_NA+ (rxn05209): H(+) (translocated) [extracellular region] + Na(+) [cytoplasm] <=> H(+) (translocated) [cytoplasm] + Na(+) [extracellular region]. Genes: (peg.1117 and peg.2012) or (peg.2012 and peg.2953)
- TRANS-RXN-173.ce (rxn05466): NH4(+) [extracellular region] <=> NH4(+) [cytoplasm]. Genes: peg.3886 and peg.3887
- NMN permease (rxn10181): beta-nicotinamide D-ribonucleotide [extracellular region] <=> beta-nicotinamide D-ribonucleotide [cytoplasm]. Genes: peg.3836
- nitrate-transporting ATPase (rxn05171): ATP [cytoplasm] + nitrate [extracellular region] + H2O [cytoplasm] => ADP [cytoplasm] + H(+) [cytoplasm] + nitrate [cytoplasm] + phosphate [cytoplasm]. Genes: peg.1354. EC 7.3.2.4
- TRANS-RXNAVI-26568.ce (rxn05468): O2 [extracellular region] <=> O2 [cytoplasm]
- Octadecanoate transport via proton symport (rxn10161): H(+) (translocated) [extracellular region] + octadecanoate [extracellular region] <=> H(+) (translocated) [cytoplasm] + octadecanoate [cytoplasm]. Genes: (peg.1028 and peg.1029) or peg.3589
- phosphate-transporting ATPase (rxn05145): ADP [cytoplasm] + H(+) [cytoplasm] + 2 phosphate [cytoplasm] <=> ATP [cytoplasm] + phosphate [extracellular region] + H2O [cytoplasm]. Genes: (peg.2815 and peg.714) or (peg.714 and peg.716). EC 7.3.2.1
- Inorganic phosphate transporter (rxn05312): H(+) (translocated) [cytoplasm] + phosphate [cytoplasm] => H(+) (translocated) [extracellular region] + phosphate [extracellular region]. Genes: peg.3938
- phosphate transport in/out via three Na+ symporter (rxn05313): 3 Na(+) [extracellular region] + phosphate [extracellular region] <=> 3 Na(+) [cytoplasm] + phosphate [cytoplasm]. Genes: peg.666
- 3-phenylpropionate transport via proton symport, reversible (rxn10133): H(+) (translocated) [extracellular region] + 3-phenylpropanoate [extracellular region] <=> H(+) (translocated) [cytoplasm] + 3-phenylpropanoate [cytoplasm]. Genes: peg.298
- Na+/Proline-L symporter (rxn05221): L-proline [extracellular region] + Na(+) [extracellular region] <=> L-proline [cytoplasm] + Na(+) [cytoplasm]. Genes: peg.3794
- putrescine/ornithine antiporter (rxn10182): putrescine [extracellular region] + L-ornithine [cytoplasm] <=> putrescine [cytoplasm] + L-ornithine [extracellular region]. Genes: peg.3785
- putrescine transport via ABC system (rxn05163): putrescine [extracellular region] + ATP [cytoplasm] + H2O [cytoplasm] => ADP [cytoplasm] + putrescine [cytoplasm] + H(+) [cytoplasm] + phosphate [cytoplasm]. Genes: (peg.1408 and peg.1410 and peg.1411 and peg.1412 and peg.4182) or peg.3833. EC 7.6.2.11, 7.6.2.16
- Transport of putrescine, extracellular (rxn05687): H(+) (translocated) [extracellular region] + putrescine [extracellular region] => H(+) (translocated) [cytoplasm] + putrescine [cytoplasm]. Genes: peg.3785
- pyruvate reversible transport via proton symport (rxn05469): H(+) (translocated) [extracellular region] + pyruvate [extracellular region] <=> H(+) (translocated) [cytoplasm] + pyruvate [cytoplasm]
- D-ribose transport out via ABC system (rxn05644): D-ribose [cytoplasm] + ATP [cytoplasm] + H2O [cytoplasm] => ADP [cytoplasm] + D-ribose [extracellular region] + H(+) [cytoplasm] + phosphate [cytoplasm]. Genes: peg.2870 and peg.2872 and peg.4161 and peg.4281
- TRANS-RXNBWI-115637.ce.maizeexp.SER_SER (rxn05307): H(+) (translocated) [extracellular region] + L-serine [extracellular region] <=> H(+) (translocated) [cytoplasm] + L-serine [cytoplasm]. Genes: peg.1287 or peg.1636
- sulfate transport in via proton symport (rxn05651): H(+) (translocated) [extracellular region] + sulfate [extracellular region] <=> H(+) (translocated) [cytoplasm] + sulfate [cytoplasm]. Genes: peg.2819 or peg.4210
- spermidine transport via ABC system (rxn05175): spermidine [extracellular region] + ATP [cytoplasm] + H2O [cytoplasm] => ADP [cytoplasm] + spermidine [cytoplasm] + H(+) [cytoplasm] + phosphate [cytoplasm]. Genes: (peg.1408 and peg.1410 and peg.1411 and peg.1412 and peg.4182) or peg.3833. EC 7.6.2.11
- Transport of succinate, extracellular (rxn05654): H(+) (translocated) [extracellular region] + succinate [extracellular region] <=> H(+) (translocated) [cytoplasm] + succinate [cytoplasm]. Genes: peg.1904
- sulfate-transporting ATPase (rxn05153): ATP [cytoplasm] + sulfate [extracellular region] + H2O [cytoplasm] => ADP [cytoplasm] + H(+) [cytoplasm] + sulfate [cytoplasm] + phosphate [cytoplasm]. Genes: peg.957 or (peg.530 and peg.531 and peg.532 and peg.533). EC 7.3.2.3
- ATP phosphohydrolase (taurine-importing) (rxn05172): ATP [cytoplasm] + taurine [extracellular region] + H2O [cytoplasm] => ADP [cytoplasm] + H(+) [cytoplasm] + taurine [cytoplasm] + phosphate [cytoplasm]. Genes: peg.1354. EC 7.6.2.7
- NAD(P) transhydrogenase (rxn10125): 2 H(+) (translocated) [extracellular region] + NADH [cytoplasm] + NADP(+) [cytoplasm] <=> 2 H(+) (translocated) [cytoplasm] + NAD(+) [cytoplasm] + NADPH [cytoplasm]. Genes: peg.150 or (peg.3294 and peg.3295). EC 1.6.1.1
- Transport of thymidine, extracellular (rxn05200): H(+) (translocated) [extracellular region] + thymidine [extracellular region] <=> H(+) (translocated) [cytoplasm] + thymidine [cytoplasm]. Genes: (peg.2323 and peg.2920) or (peg.2920 and peg.4407)
- thiamine transport via ABC system (rxn05177): ATP [cytoplasm] + thiamine [extracellular region] + H2O [cytoplasm] => ADP [cytoplasm] + H(+) [cytoplasm] + thiamine [cytoplasm] + phosphate [cytoplasm]. Genes: peg.2507 and peg.2508 and peg.3933. EC 7.6.2.15
- thiosulfate transport via ABC system (rxn05176): thiosulfate [extracellular region] + ATP [cytoplasm] + H2O [cytoplasm] => thiosulfate [cytoplasm] + ADP [cytoplasm] + H(+) [cytoplasm] + phosphate [cytoplasm]. Genes: peg.530 or peg.533. EC 7.3.2.3
- Tetradecanoate transport via proton symport (rxn10163): H(+) (translocated) [extracellular region] + tetradecanoate [extracellular region] <=> H(+) (translocated) [cytoplasm] + tetradecanoate [cytoplasm]. Genes: (peg.1028 and peg.1029) or peg.3589
- TRANS-RXNBWI-115637.ce.maizeexp.VAL_VAL (rxn05669): H(+) (translocated) [extracellular region] + L-valine [extracellular region] <=> H(+) (translocated) [cytoplasm] + L-valine [cytoplasm]. Genes: peg.652
- TRANS-RXN-206.ce (rxn05202): H(+) (translocated) [extracellular region] + xanthine [extracellular region] <=> H(+) (translocated) [cytoplasm] + xanthine [cytoplasm]. Genes: peg.4228
- zinc transport via ABC system (rxn05150): ATP [cytoplasm] + Zn(2+) [extracellular region] + H2O [cytoplasm] => ADP [cytoplasm] + Zn(2+) [cytoplasm] + H(+) [cytoplasm] + phosphate [cytoplasm]. Genes: peg.2054 and peg.2055 and peg.2056. EC 7.2.2.20
- Vitamin ABC transport (rxn05187): ATP [cytoplasm] + Vitamin B12 [extracellular region] + H2O [cytoplasm] => ADP [cytoplasm] + H(+) [cytoplasm] + Vitamin B12 [cytoplasm] + phosphate [cytoplasm]. Genes: peg.1230 and peg.1231 and peg.2352
- oligopeptide-transporting ATPase (rxn05543): ATP [cytoplasm] + L-alanyl-L-histidine [extracellular region] + H2O [cytoplasm] => ADP [cytoplasm] + L-alanyl-L-histidine [cytoplasm] + H(+) [cytoplasm] + phosphate [cytoplasm]. Genes: (peg.1077 and peg.1078 and peg.1079 and peg.1080 and peg.1081) or peg.3819 or peg.3821. EC 3.6.3.23
- Na+ lactate / malate H+ antiporter (rxn05208): H(+) (translocated) [extracellular region] + (S)-malate [extracellular region] + (R)-lactate [cytoplasm] + Na(+) [cytoplasm] <=> H(+) (translocated) [cytoplasm] + (S)-malate [cytoplasm] + (R)-lactate [extracellular region] + Na(+) [extracellular region]
- glucose/mannose:H+ permease (rxn05225): H(+) (translocated) [extracellular region] + D-mannose [extracellular region] + D-glucose [cytoplasm] <=> H(+) (translocated) [cytoplasm] + D-mannose [cytoplasm] + D-glucose [extracellular region]
- Lead (Pb+2) ABC transporter (rxn10344): Pb(2+) [cytoplasm] + ATP [cytoplasm] + H2O [cytoplasm] => ADP [cytoplasm] + Pb(2+) [extracellular region] + H(+) [cytoplasm] + phosphate [cytoplasm]. Genes: peg.1019 or peg.3987. EC 7.2.2
- N-Acetyl-D-Galactosamine transport in via proton symport (rxn11397): H(+) (translocated) [extracellular region] + Beta Methylglucoside [extracellular region] <=> H(+) (translocated) [cytoplasm] + Beta Methylglucoside [cytoplasm]
- D-Glucosamine transport via proton antiport (rxn12526): H(+) (translocated) [extracellular region] + beta-D-glucosamine [cytoplasm] <=> H(+) (translocated) [cytoplasm] + beta-D-glucosamine [extracellular region]
- D-Fructose 6-phosphate transport via proton symport (rxn12537): H(+) (translocated) [extracellular region] + beta-D-fructose 6-phosphate [extracellular region] <=> H(+) (translocated) [cytoplasm] + beta-D-fructose 6-phosphate [cytoplasm]
- D-Glucose 6-phosphate transport via proton symport (rxn12575): H(+) (translocated) [extracellular region] + D-glucose 6-phosphate [extracellular region] <=> H(+) (translocated) [cytoplasm] + D-glucose 6-phosphate [cytoplasm]
- Glycogen transport via proton symport (rxn12627): H(+) (translocated) [extracellular region] + Glycogen [extracellular region] <=> H(+) (translocated) [cytoplasm] + Glycogen [cytoplasm]
- Gly-Cys ABC transporters (rxn12848): ATP [cytoplasm] + Gly-Cys [extracellular region] + H2O [cytoplasm] => ADP [cytoplasm] + H(+) [cytoplasm] + Gly-Cys [cytoplasm] + phosphate [cytoplasm]. Genes: (peg.1077 and peg.1078 and peg.1079 and peg.1080 and peg.1081) or peg.3819 or peg.3821
- Gly-Try ABC transporters (rxn12851): ATP [cytoplasm] + Gly-Tyr [extracellular region] + H2O [cytoplasm] => ADP [cytoplasm] + H(+) [cytoplasm] + Gly-Tyr [cytoplasm] + phosphate [cytoplasm]. Genes: (peg.1077 and peg.1078 and peg.1079 and peg.1080 and peg.1081) or peg.3819 or peg.3821
- Gly-Phe ABC transporters (rxn12850): ATP [cytoplasm] + Gly-Phe [extracellular region] + H2O [cytoplasm] => ADP [cytoplasm] + H(+) [cytoplasm] + Gly-Phe [cytoplasm] + phosphate [cytoplasm]. Genes: (peg.1077 and peg.1078 and peg.1079 and peg.1080 and peg.1081) or peg.3819 or peg.3821
- D-galactose transport via ABC system (rxn05162): D-galactose [extracellular region] + ATP [cytoplasm] + H2O [cytoplasm] => D-galactose [cytoplasm] + ADP [cytoplasm] + H(+) [cytoplasm] + phosphate [cytoplasm]. Genes: peg.1310 and peg.1312 and peg.1313
- TRANS-RXNBWI-115637.ce.maizeexp.HIS_HIS (rxn05299): H(+) (translocated) [extracellular region] + L-histidine [extracellular region] <=> H(+) (translocated) [cytoplasm] + L-histidine [cytoplasm]
- mannitol transport via PEP:Pyr PTS (rxn05617): D-mannitol 1-phosphate [cytoplasm] + pyruvate [cytoplasm] <=> D-mannitol [extracellular region] + phosphoenolpyruvate [cytoplasm]. Genes: peg.3768
- (rxn10120): 2 H(+) (translocated) [extracellular region] + nitrite [cytoplasm] + ubiquinone-8 [cytoplasm] + H2O [cytoplasm] <=> 2 H(+) (translocated) [cytoplasm] + ubiquinol-8 [cytoplasm] + nitrate [cytoplasm]. Genes: peg.3407
- monosaccharide-transporting ATPase (rxn05160): D-ribose [extracellular region] + ATP [cytoplasm] + H2O [cytoplasm] => ADP [cytoplasm] + D-ribose [cytoplasm] + H(+) [cytoplasm] + phosphate [cytoplasm]. Genes: peg.2870 and peg.2872 and peg.4161 and peg.4281. EC 3.6.3.17
- Trimethylamine N-oxide reductase (demethylmenaquinol 8) (rxn10128): trimethylamine [extracellular region] + 2-demethylmenaquinone-8 [cytoplasm] + H2O [extracellular region] <=> H(+) [extracellular region] + 2-demethylmenaquinol-8 [cytoplasm] + trimethylamine N-oxide [extracellular region]. Genes: peg.1926 or peg.1669
- oligopeptide-transporting ATPase (rxn05537): ATP [cytoplasm] + glycyl-L-aspartate [extracellular region] + H2O [cytoplasm] => ADP [cytoplasm] + glycyl-L-aspartate [cytoplasm] + H(+) [cytoplasm] + phosphate [cytoplasm]. Genes: (peg.1077 and peg.1078 and peg.1079 and peg.1080 and peg.1081) or peg.3819 or peg.3821. EC 3.6.3.23
- N-acetylneuraminate proton symport (rxn05487): H(+) (translocated) [extracellular region] + N-acetylneuraminate [extracellular region] <=> H(+) (translocated) [cytoplasm] + N-acetylneuraminate [cytoplasm]
- coupling factors (F0, F1 and CF1) (rxn10042): 4 H(+) (translocated) [extracellular region] + ADP [cytoplasm] + H(+) [cytoplasm] + phosphate [cytoplasm] <=> 4 H(+) (translocated) [cytoplasm] + ATP [cytoplasm] + H2O [cytoplasm]. Genes: peg.2730 and peg.2731 and peg.2732 and peg.2733 and peg.2734 and peg.2735 and peg.2736 and peg.2737 and peg.2738. EC 7.1.2.2
- Dextrin transport in via proton symport (rxn05531): H(+) (translocated) [extracellular region] + Dextrin [extracellular region] <=> H(+) (translocated) [cytoplasm] + Dextrin [cytoplasm]
- oligopeptide-transporting ATPase (rxn05544): ATP [cytoplasm] + L-alanyl-L-leucine [extracellular region] + H2O [cytoplasm] => ADP [cytoplasm] + H(+) [cytoplasm] + L-alanyl-L-leucine [cytoplasm] + phosphate [cytoplasm]. Genes: (peg.1077 and peg.1078 and peg.1079 and peg.1080 and peg.1081) or peg.3819 or peg.3821. EC 3.6.3.23
- monosaccharide-transporting ATPase (rxn05549): ATP [cytoplasm] + 2-deoxy-D-ribose [extracellular region] + H2O [cytoplasm] => ADP [cytoplasm] + 2-deoxy-D-ribose [cytoplasm] + H(+) [cytoplasm] + phosphate [cytoplasm]. Genes: peg.2870 and peg.2872 and peg.4161 and peg.4281. EC 3.6.3.17
- D-fructose transport via PEP:Pyr PTS (rxn05560): D-fructose [extracellular region] + phosphoenolpyruvate [cytoplasm] <=> beta-D-fructose 1-phosphate [cytoplasm] + pyruvate [cytoplasm]. Genes: peg.3250 or peg.1801 or peg.4152 or (peg.1797 and peg.1798)
- D-glucose transport via PEP:Pyr PTS (rxn05226): D-glucose 6-phosphate [cytoplasm] + pyruvate [cytoplasm] <=> D-glucose [extracellular region] + phosphoenolpyruvate [cytoplasm]. Genes: peg.4034 and peg.952
- TRANS-RXNBWI-115572.ce.maizeexp.INOSINE_INOSINE (rxn05316): H(+) (translocated) [extracellular region] + inosine [extracellular region] <=> H(+) (translocated) [cytoplasm] + inosine [cytoplasm]. Genes: (peg.2323 and peg.2920) or (peg.2920 and peg.4407)
- maltohexaose transport via ABC system (rxn10174): alpha-maltohexaose [extracellular region] + ATP [cytoplasm] + H2O [cytoplasm] => ADP [cytoplasm] + alpha-maltohexaose [cytoplasm] + H(+) [cytoplasm] + phosphate [cytoplasm]. Genes: peg.3671 or peg.3670 or (peg.3668 and peg.3669) or peg.3753
- ATP phosphohydrolase (disaccharide-importing) (rxn05608): alpha-maltotriose [extracellular region] + ATP [cytoplasm] + H2O [cytoplasm] => ADP [cytoplasm] + alpha-maltotriose [cytoplasm] + H(+) [cytoplasm] + phosphate [cytoplasm]. Genes: (peg.3668 and peg.3669 and peg.3670 and peg.3671) or peg.3753. EC 7.5.2.1
- maltose transport via PEP:Pyr PTS (rxn05607): alpha-maltose 6'-phosphate [cytoplasm] + pyruvate [cytoplasm] <=> D-maltose [extracellular region] + phosphoenolpyruvate [cytoplasm]. Genes: peg.3753
- trehalose transport via PEP:Pyr PTS (rxn02005): alpha,alpha-trehalose [extracellular region] + phosphoenolpyruvate [cytoplasm] <=> alpha,alpha-trehalose 6-phosphate [cytoplasm] + pyruvate [cytoplasm]. Genes: peg.4082. EC 2.7.1.69
- Uridine permease (rxn05199): H(+) (translocated) [extracellular region] + uridine [extracellular region] <=> H(+) (translocated) [cytoplasm] + uridine [cytoplasm]. Genes: (peg.2323 and peg.2920) or (peg.2920 and peg.4407)
- N-Acetyl-D-glucosamine transport via PEP:Pyr PTS (rxn05485): N-acetyl-D-glucosamine [extracellular region] + phosphoenolpyruvate [cytoplasm] <=> N-acetyl-beta-D-glucosamine 6-phosphate [cytoplasm] + pyruvate [cytoplasm]. Genes: peg.982
- TRANS-RXN-203.ce (rxn05318): H(+) (translocated) [extracellular region] + adenosine [extracellular region] <=> H(+) (translocated) [cytoplasm] + adenosine [cytoplasm]. Genes: (peg.2323 and peg.2920) or (peg.2920 and peg.4407)
- TRANS-RXNBWI-115572.ce.maizeexp.HYPOXANTHINE_HYPOXANTHINE (rxn05201): H(+) (translocated) [extracellular region] + hypoxanthine [extracellular region] <=> H(+) (translocated) [cytoplasm] + hypoxanthine [cytoplasm]. Genes: peg.2250
- TRANS-RXNBWI-115637.ce.maizeexp.ASN_ASN (rxn05508): H(+) (translocated) [extracellular region] + L-asparagine [extracellular region] <=> H(+) (translocated) [cytoplasm] + L-asparagine [cytoplasm]
- D-gluconate transport via proton symport, reversible (rxn05571): H(+) (translocated) [extracellular region] + D-gluconate [extracellular region] <=> H(+) (translocated) [cytoplasm] + D-gluconate [cytoplasm]
- Na+/glutamate symport (rxn05298): Na(+) [extracellular region] + L-glutamate [extracellular region] <=> Na(+) [cytoplasm] + L-glutamate [cytoplasm]. Genes: peg.1154 or peg.2783 or peg.4304
- ATP phosphohydrolase (glycerol-3-phosphate-importing) (rxn05158): ATP [cytoplasm] + sn-glycerol 3-phosphate [extracellular region] + H2O [cytoplasm] => ADP [cytoplasm] + sn-glycerol 3-phosphate [cytoplasm] + H(+) [cytoplasm] + phosphate [cytoplasm]. Genes: peg.1530 and peg.1531 and peg.1532 and peg.4070. EC 3.6.3.20, 7.6.2.j
- TRANS-RXNBWI-115637.ce.maizeexp.TYR_TYR (rxn05301): H(+) (translocated) [extracellular region] + L-tyrosine [extracellular region] <=> H(+) (translocated) [cytoplasm] + L-tyrosine [cytoplasm]. Genes: peg.3499
- Gly-Leu ABC transporters (rxn12849): glycyl-L-leucine [extracellular region] + ATP [cytoplasm] + H2O [cytoplasm] => ADP [cytoplasm] + glycyl-L-leucine [cytoplasm] + H(+) [cytoplasm] + phosphate [cytoplasm]. Genes: (peg.1077 and peg.1078 and peg.1079 and peg.1080 and peg.1081) or peg.3819 or peg.3821
- L-methionine S-oxide transport via ABC system (rxn05613): L-methionine S-oxide [extracellular region] + ATP [cytoplasm] + H2O [cytoplasm] => ADP [cytoplasm] + L-methionine S-oxide [cytoplasm] + H(+) [cytoplasm] + phosphate [cytoplasm]. Genes: peg.4205 and peg.894 and peg.895
- sucrose transport via PEP:Pyr PTS (rxn05655): sucrose [extracellular region] + phosphoenolpyruvate [cytoplasm] <=> sucrose 6(F)-phosphate [cytoplasm] + pyruvate [cytoplasm]. Genes: peg.3383
- Trimethylamine N-oxide reductase (menaquinol 8) (rxn10127): trimethylamine [extracellular region] + menaquinone-8 [cytoplasm] + H2O [extracellular region] <=> menaquinol-8 [cytoplasm] + H(+) [extracellular region] + trimethylamine N-oxide [extracellular region]. Genes: peg.1926 or peg.1669
- TRANS-RXNBWI-115637.ce.maizeexp.TRP_TRP (rxn05663): H(+) (translocated) [extracellular region] + L-tryptophan [extracellular region] <=> H(+) (translocated) [cytoplasm] + L-tryptophan [cytoplasm]. Genes: peg.4025
- ferrichrome transport via ABC system (rxn05188): ATP [cytoplasm] + ferrichrome [extracellular region] + H2O [cytoplasm] => ADP [cytoplasm] + ferrichrome [cytoplasm] + H(+) [cytoplasm] + phosphate [cytoplasm]. Genes: peg.199 and peg.200 and peg.201
- TRANS-RXNAVI-26732.ce.brachyexp.CPD-3609_CPD-3609 (rxn05170): D-maltose [extracellular region] + ATP [cytoplasm] + H2O [cytoplasm] => ADP [cytoplasm] + D-maltose [cytoplasm] + H(+) [cytoplasm] + phosphate [cytoplasm]. Genes: peg.3671 or peg.3753 or (peg.3668 and peg.3669 and peg.3670). EC 3.6.3.18, 3.6.3.19
- ATP phosphohydrolase (vitamin B12-importing) (rxn10147): Cbl [extracellular region] + ATP [cytoplasm] + H2O [cytoplasm] => ADP [cytoplasm] + Cbl [cytoplasm] + H(+) [cytoplasm] + phosphate [cytoplasm]. Genes: peg.1230 and peg.1231 and peg.154 and peg.2352. EC 3.6.3.33
- ATP phosphohydrolase (vitamin B12-importing) (rxn05515): Vitamin B12r [extracellular region] + ATP [cytoplasm] + H2O [cytoplasm] => ADP [cytoplasm] + Vitamin B12r [cytoplasm] + H(+) [cytoplasm] + phosphate [cytoplasm]. Genes: peg.1230 and peg.1231 and peg.2352. EC 3.6.3.33
- Transport of cytidine, extracellular (rxn05198): H(+) (translocated) [extracellular region] + cytidine [extracellular region] <=> H(+) (translocated) [cytoplasm] + cytidine [cytoplasm]. Genes: (peg.2323 and peg.2920) or (peg.2920 and peg.4407)
- TRANS-RXNBWI-115637.ce.maizeexp.LEU_LEU (rxn05243): H(+) (translocated) [extracellular region] + L-leucine [extracellular region] <=> H(+) (translocated) [cytoplasm] + L-leucine [cytoplasm]. Genes: peg.652
- Choline transport protein (rxn09692): H(+) (translocated) [extracellular region] + choline [extracellular region] => H(+) (translocated) [cytoplasm] + choline [cytoplasm]. Genes: peg.1265
- cytochrome oxidase bd (menaquinol-8: 2 protons) (rxn10806): 4 H(+) (translocated) [cytoplasm] + 2 menaquinol-8 [cytoplasm] + O2 [cytoplasm] => 4 H(+) (translocated) [extracellular region] + 2 menaquinone-8 [cytoplasm] + 2 H2O [cytoplasm]. Genes: (peg.1551 and peg.1552) or (peg.1818 and peg.1819) or peg.2064 or (peg.3599 and peg.3600) or (peg.565 and peg.566)
- oligopeptide-transporting ATPase (rxn05533): L-alanyl-L-aspartate [extracellular region] + ATP [cytoplasm] + H2O [cytoplasm] => ADP [cytoplasm] + L-alanyl-L-aspartate [cytoplasm] + H(+) [cytoplasm] + phosphate [cytoplasm]. Genes: (peg.1077 and peg.1078 and peg.1079 and peg.1080 and peg.1081) or peg.3819 or peg.3821. EC 3.6.3.23
- oligopeptide-transporting ATPase (rxn05535): ATP [cytoplasm] + glycyl-L-methionine [extracellular region] + H2O [cytoplasm] => ADP [cytoplasm] + glycyl-L-methionine [cytoplasm] + H(+) [cytoplasm] + phosphate [cytoplasm]. Genes: (peg.1077 and peg.1078 and peg.1079 and peg.1080 and peg.1081) or peg.3819 or peg.3821. EC 3.6.3.23
- oligopeptide-transporting ATPase (rxn05540): ATP [cytoplasm] + L-alanyl-L-glutamine [extracellular region] + H2O [cytoplasm] => ADP [cytoplasm] + L-alanyl-L-glutamine [cytoplasm] + H(+) [cytoplasm] + phosphate [cytoplasm]. Genes: (peg.1077 and peg.1078 and peg.1079 and peg.1080 and peg.1081) or peg.3819 or peg.3821. EC 3.6.3.23
- oligopeptide-transporting ATPase (rxn05542): L-alanylglycine [extracellular region] + ATP [cytoplasm] + H2O [cytoplasm] => ADP [cytoplasm] + L-alanylglycine [cytoplasm] + H(+) [cytoplasm] + phosphate [cytoplasm]. Genes: (peg.1077 and peg.1078 and peg.1079 and peg.1080 and peg.1081) or peg.3819 or peg.3821. EC 3.6.3.23
- oligopeptide-transporting ATPase (rxn05547): ATP [cytoplasm] + glycyl-L-glutamine [extracellular region] + H2O [cytoplasm] => ADP [cytoplasm] + glycyl-L-glutamine [cytoplasm] + H(+) [cytoplasm] + phosphate [cytoplasm]. Genes: (peg.1077 and peg.1078 and peg.1079 and peg.1080 and peg.1081) or peg.3819 or peg.3821. EC 3.6.3.23
- (rxn10121): 2 H(+) (translocated) [extracellular region] + nitrite [cytoplasm] + menaquinone-8 [cytoplasm] + H2O [cytoplasm] <=> 2 H(+) (translocated) [cytoplasm] + menaquinol-8 [cytoplasm] + nitrate [cytoplasm]. Genes: peg.3407
- 2-Oxobutanoate transport via proton symport (rxn12522): H(+) (translocated) [extracellular region] + 2-oxobutanoate [extracellular region] <=> H(+) (translocated) [cytoplasm] + 2-oxobutanoate [cytoplasm]
- transport of 4-hydroxybenzyl alcohol [extraorganism-cytosol](passive) (rxn12376): 4-hydroxybenzyl alcohol [extracellular region] <=> 4-hydroxybenzyl alcohol [cytoplasm]
- 5-Methylthio-D-ribose transport in/out via proton symport (rxn05481): H(+) (translocated) [extracellular region] + 5-(methylsulfanyl)-D-ribose [extracellular region] <=> H(+) (translocated) [cytoplasm] + 5-(methylsulfanyl)-D-ribose [cytoplasm]
- acetate reversible transport via proton symport (rxn05488): H(+) (translocated) [extracellular region] + acetate [extracellular region] <=> H(+) (translocated) [cytoplasm] + acetate [cytoplasm]
- Transport of a-ketoglutarate, extracellular (rxn05493): H(+) (translocated) [extracellular region] + 2-oxoglutarate [extracellular region] <=> H(+) (translocated) [cytoplasm] + 2-oxoglutarate [cytoplasm]
- arginine/ornithine antiporter (rxn10131): L-arginine [extracellular region] + L-ornithine [cytoplasm] <=> L-arginine [cytoplasm] + L-ornithine [extracellular region]. Genes: peg.428
- ATP phosphohydrolase (polar-amino-acid-importing) (rxn05154): ATP [cytoplasm] + L-arginine [extracellular region] + H2O [cytoplasm] => ADP [cytoplasm] + H(+) [cytoplasm] + L-arginine [cytoplasm] + phosphate [cytoplasm]. Genes: peg.3484 and peg.3485 and peg.3487. EC 7.4.2.1
- TRANS-RXNBWI-115637.ce.maizeexp.L-ASPARTATE_L-ASPARTATE (rxn05217): H(+) (translocated) [extracellular region] + L-aspartate [extracellular region] <=> H(+) (translocated) [cytoplasm] + L-aspartate [cytoplasm]
- calcium transport via ABC system (rxn10447): Ca(2+) [extracellular region] + ATP [cytoplasm] + H2O [cytoplasm] => ADP [cytoplasm] + Ca(2+) [cytoplasm] + H(+) [cytoplasm] + phosphate [cytoplasm]. EC 3.6.3.8
- Lysine/Cadaverine antiporter (rxn10148): H(+) (translocated) [extracellular region] + L-lysine [extracellular region] + cadaverine [cytoplasm] <=> H(+) (translocated) [cytoplasm] + L-lysine [cytoplasm] + cadaverine [extracellular region]. Genes: peg.277
- Cadmium-translocating P-type ATPase (rxn05516): ATP [cytoplasm] + Cd(2+) [cytoplasm] + H2O [cytoplasm] => ADP [cytoplasm] + H(+) [cytoplasm] + Cd(2+) [extracellular region] + phosphate [cytoplasm]. Genes: peg.1019 or peg.3987. EC 7.2.2.21
- cellobiose transport via PEP:Pyr PTS (rxn05518): 6-phospho-beta-D-glucosyl-(1->4)-beta-D-glucose [cytoplasm] + pyruvate [cytoplasm] <=> 2 H(+) [cytoplasm] + D-cellobiose [extracellular region] + phosphoenolpyruvate [cytoplasm]. Genes: peg.1267 and peg.1269 and peg.4413
- oligopeptide-transporting ATPase (rxn05539): L-cysteinylglycine [extracellular region] + ATP [cytoplasm] + H2O [cytoplasm] => ADP [cytoplasm] + L-cysteinylglycine [cytoplasm] + H(+) [cytoplasm] + phosphate [cytoplasm]. Genes: (peg.1077 and peg.1078 and peg.1079 and peg.1080 and peg.1081) or peg.3819 or peg.3821. EC 3.6.3.23
- Transport of citrate, extracellular (rxn05211): H(+) (translocated) [extracellular region] + citrate [extracellular region] <=> H(+) (translocated) [cytoplasm] + citrate [cytoplasm]
- TRANS-RXN-139.ce (rxn10473): chloride [extracellular region] <=> chloride [cytoplasm]
- CO2 transporter via diffusion (rxn05467): CO2 [extracellular region] <=> CO2 [cytoplasm]
- RXNBWI-115367.ce (rxn05166): ATP [cytoplasm] + Co(2+) [extracellular region] + H2O [cytoplasm] => ADP [cytoplasm] + H(+) [cytoplasm] + Co(2+) [cytoplasm] + phosphate [cytoplasm]
- Copper-transporting ATPase (rxn05528): ATP [cytoplasm] + Cu(2+) [cytoplasm] + H2O [cytoplasm] => ADP [cytoplasm] + H(+) [cytoplasm] + Cu(2+) [extracellular region] + phosphate [cytoplasm]. Genes: peg.1019 or peg.1421 or peg.3987. EC 7.2.2.9
- Copper transport via ABC system (rxn10481): ATP [cytoplasm] + Cu(2+) [extracellular region] + H2O [cytoplasm] => ADP [cytoplasm] + H(+) [cytoplasm] + Cu(2+) [cytoplasm] + phosphate [cytoplasm]. Genes: peg.1019 or peg.1421 or peg.3987. EC 3.6.3.4
- cytochrome oxidase bo3 (ubiquinol-8: 2.5 protons) (rxn10113): 5 H(+) (translocated) [cytoplasm] + 2 ubiquinol-8 [cytoplasm] + O2 [cytoplasm] => 5 H(+) (translocated) [extracellular region] + 2 ubiquinone-8 [cytoplasm] + 2 H2O [cytoplasm]. Genes: (peg.1551 and peg.1552) or (peg.1818 and peg.1819) or peg.2064 or (peg.3599 and peg.3600) or (peg.565 and peg.566)
- Transport of deoxyadenosine, extracellular (rxn05317): H(+) (translocated) [extracellular region] + 2'-deoxyadenosine [extracellular region] <=> H(+) (translocated) [cytoplasm] + 2'-deoxyadenosine [cytoplasm]. Genes: (peg.2323 and peg.2920) or (peg.2920 and peg.4407)
- Transport of deoxycytidine, extracellular (rxn05205): H(+) (translocated) [extracellular region] + 2'-deoxycytidine [extracellular region] <=> H(+) (translocated) [cytoplasm] + 2'-deoxycytidine [cytoplasm]. Genes: (peg.2323 and peg.2920) or (peg.2920 and peg.4407)
- Transport of deoxyguanosine, extracellular (rxn09688): H(+) (translocated) [extracellular region] + 2'-deoxyguanosine [extracellular region] <=> H(+) (translocated) [cytoplasm] + 2'-deoxyguanosine [cytoplasm]. Genes: (peg.2323 and peg.2920) or (peg.2920 and peg.4407)
- Transport of deoxyinosine, extracellular (rxn09687): H(+) (translocated) [extracellular region] + 2'-deoxyinosine [extracellular region] <=> H(+) (translocated) [cytoplasm] + 2'-deoxyinosine [cytoplasm]. Genes: (peg.2323 and peg.2920) or (peg.2920 and peg.4407)
- Dipeptide transport via ABC system (gly-glu) (rxn05534): ATP [cytoplasm] + Gly glu L [extracellular region] + H2O [cytoplasm] => ADP [cytoplasm] + H(+) [cytoplasm] + Gly glu L [cytoplasm] + phosphate [cytoplasm]. Genes: (peg.1077 and peg.1078 and peg.1079 and peg.1080 and peg.1081) or peg.3819 or peg.3821
- Dipeptide transport via ABC system (met-ala) (rxn05536): ATP [cytoplasm] + Met L ala L [extracellular region] + H2O [cytoplasm] => ADP [cytoplasm] + H(+) [cytoplasm] + Met L ala L [cytoplasm] + phosphate [cytoplasm]. Genes: (peg.1077 and peg.1078 and peg.1079 and peg.1080 and peg.1081) or peg.3819 or peg.3821
- Dipeptide transport via ABC system (gly-pro-L) (rxn05538): ATP [cytoplasm] + Gly pro L [extracellular region] + H2O [cytoplasm] => ADP [cytoplasm] + H(+) [cytoplasm] + Gly pro L [cytoplasm] + phosphate [cytoplasm]. Genes: (peg.1077 and peg.1078 and peg.1079 and peg.1080 and peg.1081) or peg.3819 or peg.3821
- Dipeptide transport via ABC system (ala-glu) (rxn05541): ATP [cytoplasm] + Ala L glu L [extracellular region] + H2O [cytoplasm] => ADP [cytoplasm] + H(+) [cytoplasm] + Ala L glu L [cytoplasm] + phosphate [cytoplasm]. Genes: (peg.1077 and peg.1078 and peg.1079 and peg.1080 and peg.1081) or peg.3819 or peg.3821
- Dipeptide transport via ABC system (ala-thr) (rxn05545): ATP [cytoplasm] + Ala L Thr L [extracellular region] + H2O [cytoplasm] => ADP [cytoplasm] + H(+) [cytoplasm] + Ala L Thr L [cytoplasm] + phosphate [cytoplasm]. Genes: (peg.1077 and peg.1078 and peg.1079 and peg.1080 and peg.1081) or peg.3819 or peg.3821
- Dipeptide transport via ABC system (gly-asn) (rxn05546): ATP [cytoplasm] + Gly asn L [extracellular region] + H2O [cytoplasm] => ADP [cytoplasm] + H(+) [cytoplasm] + Gly asn L [cytoplasm] + phosphate [cytoplasm]. Genes: (peg.1077 and peg.1078 and peg.1079 and peg.1080 and peg.1081) or peg.3819 or peg.3821
- D-serine transport via proton symport (rxn05649): H(+) (translocated) [extracellular region] + D-serine [extracellular region] <=> H(+) (translocated) [cytoplasm] + D-serine [cytoplasm]
- Transport of deoxyuridine, extracellular (rxn09685): H(+) (translocated) [extracellular region] + 2'-deoxyuridine [extracellular region] <=> H(+) (translocated) [cytoplasm] + 2'-deoxyuridine [cytoplasm]. Genes: (peg.2323 and peg.2920) or (peg.2920 and peg.4407)
- TRANS-RXNBWI-115401.ce.maizeexp.OH_OH (rxn05319): H2O [cytoplasm] => H2O [extracellular region]
- iron (II) transport via ABC system (rxn05555): ATP [cytoplasm] + Fe(2+) [extracellular region] + H2O [cytoplasm] => ADP [cytoplasm] + Fe(2+) [cytoplasm] + H(+) [cytoplasm] + phosphate [cytoplasm]. Genes: peg.2050
- ATP phosphohydrolase (ferric-ion-transporting) (rxn05195): ATP [cytoplasm] + Fe(3+) [extracellular region] + H2O [cytoplasm] => ADP [cytoplasm] + Fe(3+) [cytoplasm] + H(+) [cytoplasm] + phosphate [cytoplasm]. EC 7.2.2.7
- formate transport in via proton symport (rxn05559): H(+) (translocated) [extracellular region] + formate [extracellular region] <=> H(+) (translocated) [cytoplasm] + formate [cytoplasm]. Genes: peg.1672 or peg.3271
- Transport of dicarboxylates, extracellular (rxn05561): H(+) (translocated) [extracellular region] + fumarate [extracellular region] <=> H(+) (translocated) [cytoplasm] + fumarate [cytoplasm]. Genes: peg.1904
